# Protein modification > glycosylation > O-linked glycosylation > hydroxyproline O-linked glycosylation > arabinosyltransferase (XEG113)

Organism: Lolium perenne
Source: MapMan bin assignment (PLAZA 5.0)

Genes assigned to this bin (1):
- V3.Lp_chr4_0G16782

Identifier: 18.1.2.1.3
Parent bin: Protein modification > glycosylation > O-linked glycosylation > hydroxyproline O-linked glycosylation
